Pathway: RNA polymerase - Mycolicibacterium insubricum
KEGG pathway mij03020
Organism: Mycolicibacterium insubricum (Prokaryotes > Bacteria > Actinomycetota > Mycolicibacterium)
Derived from the reference map by orthology, which does not show that the pathway is active here.
Class: Genetic Information Processing > Transcription

## Genes
- rpoB (MINS_13000): DNA-directed RNA polymerase subunit beta [K03043; EC 2.7.7.6]
- rpoC (MINS_13010): DNA-directed RNA polymerase subunit beta' [K03046; EC 2.7.7.6]
- rpoA (MINS_14450): DNA-directed RNA polymerase subunit alpha [K03040; EC 2.7.7.6]
- rpoZ (MINS_23910): DNA-directed RNA polymerase subunit omega [K03060; EC 2.7.7.6]
